MapMan bin: Protein homeostasis > protein quality control > ER Quality Control (ERQC) machinery > calnexin/calreticulin chaperone system > alpha-1,2 mannosidase (MNS)
Species: Saccharum spontaneum
Database: MapMan bin assignment (PLAZA 5.0)
Identifier: 19.1.1.1.3
Parent bin: Protein homeostasis > protein quality control > ER Quality Control (ERQC) machinery > calnexin/calreticulin chaperone system

Genes assigned to this bin (4):
Sspon.07G0011010-4D, Sspon.07G0011010-2B, Sspon.07G0011010-1A, Sspon.07G0011010-3C
